Organism: Oryza sativa ssp. indica
Source: MapMan bin assignment (PLAZA 5.0)

Genes assigned to this bin (1):
- OsR498G0102139800.01

MapMan bin: Lipid metabolism > glycerolipid biosynthesis > phosphatidylglycerol > phosphatidylglycerophosphate phosphatase (PGPP)
Identifier: 5.2.7.3
Parent bin: Lipid metabolism > glycerolipid biosynthesis > phosphatidylglycerol
